Organism: Eudyptes filholi. Proteins placed by automatic annotation (unreviewed entries).

Other members. Genes: Phkb (FQV13_0003509, A0A8K0B8P0), Phka2 (FQV13_0015420, A0A8K0BLH2), PHKA1 (FQV13_0008093, A0A8K0FIT8)

Pathway: glycogen metabolism (glycan biosynthesis) in Eudyptes filholi.
